Quinolate metabolism in Phoenicopterus ruber ruber

Class: Secondary metabolite metabolism. Proteins placed by automatic annotation (unreviewed entries).

Member: aminocarboxymuconate-semialdehyde decarboxylase (EC 4.1.1.45). Genes: N337_02567 (A0A091U8V4), N337_08840 (A0A091UFL4)
  (2Z,4Z)-2-amino-3-carboxymuconate 6-semialdehyde + H(+) = 2-aminomuconate 6-semialdehyde + CO2 [RHEA:16557]
